# Flagellar assembly - Kaistella antarctica
KEGG pathway cant02040
Organism: Kaistella antarctica (Prokaryotes > Bacteria > Bacteroidota > Kaistella)
Derived from the reference map by orthology, which does not show that the pathway is active here.
Only part of this genome's gene assignments is listed here.
Class: Cellular Processes > Cell motility

Genes:
- rpoD (NCTC13489_00816): RNA polymerase primary sigma factor [K03086]
